Fatty acid metabolism in Coturnix japonica

Class: Lipid metabolism. Proteins placed by automatic annotation (unreviewed entries).

Member: palmitoyl-CoA hydrolase (EC 3.1.2.2). Genes: ACOT11 (A0A8C2TN53)
  hexadecanoyl-CoA + H2O = hexadecanoate + CoA + H(+) [RHEA:16645]
  tetradecanoyl-CoA + H2O = tetradecanoate + CoA + H(+) [RHEA:40119]
  dodecanoyl-CoA + H2O = dodecanoate + CoA + H(+) [RHEA:30135]
  butanoyl-CoA + H2O = butanoate + CoA + H(+) [RHEA:40111]
Member. Genes: ACOT12 (A0A8C2SLI8)
  butanoyl-CoA + H2O = butanoate + CoA + H(+) [RHEA:40111]
Other members. Genes: LOC107323104 (A0A8C2T3R4)
